# Glycolysis / Gluconeogenesis - Acetobacterium malicum subsp. dehalogenans
KEGG pathway amaj00010
Organism: Acetobacterium malicum subsp. dehalogenans (Prokaryotes > Bacteria > Clostridia > Acetobacterium)
The steps and any description are KEGG's general ones. This genome's genes are matched to them by orthology.
Only part of this genome's gene assignments is listed here.
Class: Metabolism > Carbohydrate metabolism

Glycolysis is the process of converting glucose into pyruvate and generating small amounts of ATP (energy) and NADH (reducing power). It is a central pathway that produces important precursor metabolites: six-carbon compounds of glucose-6P and fructose-6P and three-carbon compounds of glycerone-P, glyceraldehyde-3P, glycerate-3P, phosphoenolpyruvate, and pyruvate. Acetyl-CoA, another important precursor metabolite, is produced by oxidative decarboxylation of pyruvate. When the enzyme genes of this pathway are examined in completely sequenced genomes, the reaction steps of three-carbon compounds from glycerone-P to pyruvate form a conserved core module, which is found in almost all organisms and which sometimes contains operon structures in bacterial genomes. Gluconeogenesis is a synthesis pathway of glucose from noncarbohydrate precursors. It is essentially a reversal of glycolysis with minor variations of alternative paths.

## Glycolysis, core module involving three-carbon compounds (module M00002, complete in this genome)
1. Glycerone phosphate <=> D-Glyceraldehyde 3-phosphate. D-Glyceraldehyde 3-phosphate <=> Glycerone phosphate (R01015, EC 5.3.1.1). Catalysed by triosephosphate isomerase (TIM): tpiA (ACIUZZ_05950).
2. D-Glyceraldehyde 3-phosphate <=> 3-Phospho-D-glyceroyl phosphate. D-Glyceraldehyde 3-phosphate + Orthophosphate + NAD+ <=> 3-Phospho-D-glyceroyl phosphate + NADH + H+ (R01061, EC 1.2.1.12). Catalysed by glyceraldehyde 3-phosphate dehydrogenase (phosphorylating): gap (ACIUZZ_05940).
3. 3-Phospho-D-glyceroyl phosphate <=> 3-Phospho-D-glycerate. Reaction R01512.
4. 3-Phospho-D-glycerate <=> 2-Phospho-D-glycerate. 2-Phospho-D-glycerate <=> 3-Phospho-D-glycerate (R01518, EC 5.4.2.12). Catalysed by 2,3-bisphosphoglycerate-independent phosphoglycerate mutase: gpmI (ACIUZZ_05955).
5. 2-Phospho-D-glycerate <=> Phosphoenolpyruvate. 2-Phospho-D-glycerate <=> Phosphoenolpyruvate + H2O (R00658, EC 4.2.1.11). Catalysed by enolase 1/2/3: eno (ACIUZZ_16940).
6. Phosphoenolpyruvate => Pyruvate. ATP + Pyruvate <=> ADP + Phosphoenolpyruvate (R00200, EC 2.7.1.40). Catalysed by pyruvate kinase: pyk (ACIUZZ_14375).

## Further reactions
Pyruvate <=> Acetyl-CoA. 2 Reduced ferredoxin + Acetyl-CoA + CO2 + 2 H+ <=> 2 Oxidized ferredoxin + Pyruvate + CoA (R01196, EC 1.2.7.1). Catalysed by pyruvate-ferredoxin/flavodoxin oxidoreductase: nifJ (ACIUZZ_06030).
Enzyme N6-(dihydrolipoyl)lysine <=> Enzyme N6-(lipoyl)lysine. Enzyme N6-(dihydrolipoyl)lysine + NAD+ <=> Enzyme N6-(lipoyl)lysine + NADH + H+ (R07618, EC 1.8.1.4). Catalysed by dihydrolipoyl dehydrogenase: lpdA (ACIUZZ_00810), lpdA (ACIUZZ_04120), lpdA (ACIUZZ_12495), lpdA (ACIUZZ_14285).
Pyruvate <=> Phosphoenolpyruvate. ATP + Pyruvate + Orthophosphate <=> AMP + Phosphoenolpyruvate + Diphosphate (R00206, EC 2.7.9.1). Catalysed by pyruvate, orthophosphate dikinase: ppdK (ACIUZZ_13860).
D-Glucose => alpha-D-Glucose 6-phosphate. Protein N(pi)-phospho-L-histidine + D-Glucose <=> Protein histidine + alpha-D-Glucose 6-phosphate (R02738, EC 2.7.1.199). Catalysed by glucose PTS system EIICBA or EIICB component: ACIUZZ_17035.

## Modules complete in this genome
Glycolysis, core module involving three-carbon compounds (M00002)
Glycolysis (Embden-Meyerhof pathway), glucose => pyruvate (M00001)
Pyruvate oxidation, pyruvate => acetyl-CoA (M00307)
